Caprolactam degradation in Neosartorya fischeri (strain ATCC 1020 / DSM 3700 / FGSC A1164 / NRRL 181)
Subsystem of Path2Models BMID000000141282, a genome-scale metabolic model of Neosartorya fischeri (strain ATCC 1020 / DSM 3700 / FGSC A1164 / NRRL 181). It holds 2 reactions and 2 genes.
The model assigns no subsystems; reactions are grouped by the KEGG pathway of their KEGG reaction, so a group may be only a fragment of its pathway. Arrows are two-way because the pipeline did not curate directions.

1. (S)-3-hydroxyacyl-CoA:NAD+ oxidoreductase, EC 1.1.1.157, 1.1.1.35
   H(+) + NADH(2-) + 3-oxoadipyl-CoA(5-) <-> 3-hydroxyadipyl-CoA + NAD(+)  (intracellular)
   Genes: NFIA_028960
   KEGG R06941

2. (3S)-3-hydroxyacyl-CoA hydro-lyase, EC 4.2.1.17
   H2O + 2,3-didehydroadipoyl-CoA <-> 3-hydroxyadipyl-CoA  (intracellular)
   Genes: echA [NFIA_086240]
   KEGG R06942